RNA biosynthesis > RNA polymerase II-dependent transcription > RNA polymerase-II phosphorylation/dephosphorylation > group-III phosphatase
Tripterygium wilfordii, MapMan bin assignment (PLAZA 5.0)

Identifier: 15.3.2.4
Parent bin: RNA biosynthesis > RNA polymerase II-dependent transcription > RNA polymerase-II phosphorylation/dephosphorylation

Genes assigned to this bin (4):
TWI09G1026 TWI75G1530 TWI18G0246 TWI53G0651
